Purine metabolism in unclassified Faecalibacterium (metagenomic species pangenome msp_0484)
Subsystem of Gut microbiome atlas model msp_0484, a genome-scale metabolic model of unclassified Faecalibacterium (metagenomic species pangenome msp_0484). It holds 61 reactions.
The model file names no subsystems; reactions are grouped by the subsystem or pathway that their identifiers have in BiGG, VMH, KEGG or MetaCyc, so a group may be only a fragment of its pathway.

1. ATP phosphohydrolase (protein-secreting), EC 3.6.1.3, 3.6.1.5, 3.6.1.8, 3.6.1.15, 3.6.3.1, 3.6.3.2, 3.6.3.3, 3.6.3.4, 3.6.3.5, 3.6.3.6, 3.6.3.7, 3.6.3.8, 3.6.3.9, 3.6.3.10, 3.6.3.11, 3.6.3.12, 3.6.3.14, 3.6.3.15, 3.6.3.16, 3.6.3.17, 3.6.3.18, 3.6.3.19, 3.6.3.20, 3.6.3.21, 3.6.3.22, 3.6.3.23, 3.6.3.24, 3.6.3.25, 3.6.3.26, 3.6.3.27, 3.6.3.28, 3.6.3.29, 3.6.3.30, 3.6.3.31, 3.6.3.32, 3.6.3.33, 3.6.3.34, 3.6.3.35, 3.6.3.36, 3.6.3.37, 3.6.3.38, 3.6.3.39, 3.6.3.40, 3.6.3.41, 3.6.3.42, 3.6.3.43, 3.6.3.44, 3.6.3.46, 3.6.3.47, 3.6.3.48, 3.6.3.49, 3.6.3.50, 3.6.3.51, 3.6.3.52, 3.6.3.53, 3.6.4.1, 3.6.4.2, 3.6.4.3, 3.6.4.4, 3.6.4.5, 3.6.4.6, 3.6.4.7, 3.6.4.8, 3.6.4.9, 3.6.4.10, 3.6.4.11, 3.6.1.-
   H2O + ATP => ADP + Phosphate + H+  (cytosol)

2. ATP pyrophosphohydrolase, EC 3.6.1.8
   H2O + ATP => PPi + AMP  (cytosol)

3. ATP pyrophosphate-lyase (cyclizing), EC 4.6.1.1
   ATP => PPi + cAMP  (cytosol)

4. ATP:AMP phosphotransferase, EC 2.7.4.3
   ATP + AMP <=> 2 ADP  (cytosol)

5. AMP phosphoribohydrolase, EC 3.2.2.4
   H2O + AMP <=> ribose-5-phosphate + Adenine  (cytosol)

6. AMP:pyrophosphate phosphoribosyltransferase, EC 2.4.2.7, 2.4.2.8
   PRPP + Adenine => PPi + AMP  (cytosol)

7. Adenosine:orthophosphate ribosyltransferase, EC 2.4.2.1
   Phosphate + H+ + Adenosine <=> Adenine + Ribose 1-phosphate  (cytosol)

8. Deoxyadenosine:orthophosphate ribosyltransferase, EC 2.4.2.1, 2.4.2.4
   Phosphate + H+ + Deoxyadenosine <=> Adenine + deoxyribose-1-phosphate  (cytosol)

9. Deoxyguanosine:orthophosphate ribosyltransferase, EC 2.4.2.1, 2.4.2.4
   Phosphate + H+ + Deoxyguanosine <=> Guanine + deoxyribose-1-phosphate  (cytosol)

10. GMP:pyrophosphate phosphoribosyltransferase, EC 2.4.2.7, 2.4.2.8, 2.4.2.22
   PRPP + Guanine => PPi + GMP  (cytosol)

11. ATP:(d)GMP phosphotransferase, EC 2.7.4.8
   ATP + GMP <=> ADP + GDP  (cytosol)

12. Guanosine 5'-monophosphate phosphohydrolase, EC 3.1.3.5, 3.1.3.5
   H2O + GMP => Phosphate + H+ + Guanosine  (cytosol)

13. guanosine:orthophosphate ribosyltransferase, EC 2.4.2.1, 2.4.2.15
   Phosphate + H+ + Guanosine <=> Guanine + Ribose 1-phosphate  (cytosol)

14. inosine:orthophosphate ribosyltransferase, EC 2.4.2.1, 2.4.2.15
   Phosphate + H+ + Inosine <=> HYXN + Ribose 1-phosphate  (cytosol)

15. IMP:pyrophosphate phosphoribosyltransferase, EC 2.4.2.8
   PRPP + HYXN => PPi + IMP  (cytosol)

16. Inosine 5'-monophosphate phosphohydrolase, EC 3.1.3.5, 3.1.3.5
   H2O + IMP => Phosphate + H+ + Inosine  (cytosol)

17. IMP 1,2-hydrolase (decyclizing), EC 3.5.4.10
   H2O + IMP <=> FAICAR  (cytosol)

18. IMP:NAD+ oxidoreductase, EC 1.1.1.205
   H2O + NAD + IMP <=> NADH + H+ + XMP  (cytosol)

19. Xanthosine-5'-phosphate:ammonia ligase (AMP-forming), EC 6.3.4.1, 6.3.5.2
   ATP + NH3 + XMP <=> PPi + AMP + H+ + GMP  (cytosol)

20. Xanthosine-5'-phosphate:L-glutamine amido-ligase (AMP-forming), EC 6.3.5.2
   H2O + ATP + L-Glutamine + XMP => PPi + AMP + L-Glutamate + H+ + GMP  (cytosol)

21. Xanthosine 5'-phosphate phosphohydrolase, EC 3.1.3.5, 3.1.3.5
   H2O + XMP => Phosphate + H+ + Xanthosine  (cytosol)

22. Xanthosine:orthophosphate ribosyltransferase, EC 2.4.2.1
   Phosphate + H+ + Xanthosine <=> XAN + Ribose 1-phosphate  (cytosol)

23. Xanthine:NAD+ oxidoreductase, EC 1.17.1.4, 1.1.1.204
   H2O + NAD + HYXN <=> NADH + H+ + XAN  (cytosol)

24. xanthine:NAD+ oxidoreductase, EC 1.17.1.4, 1.1.1.204
   H2O + NAD + XAN => NADH + H+ + Urate  (cytosol)

25. XMP:pyrophosphate phosphoribosyltransferase, EC 2.4.2.22, 2.4.2.8
   PRPP + XAN => PPi + XMP  (cytosol)

26. IMP:L-aspartate ligase (GDP-forming), EC 6.3.4.4
   GTP + L-Aspartate + IMP <=> Phosphate + GDP + 2 H+ + Adenylosuccinate  (cytosol)

27. N6-(1,2-Dicarboxyethyl)AMP AMP-lyase, EC 4.3.2.2
   Adenylosuccinate <=> AMP + Fumarate  (cytosol)

28. 1-(5'-Phosphoribosyl)-5-amino-4-(N-succinocarboxamide)-imidazole, EC 4.3.2.2
   SAICAR <=> Fumarate + AICAR  (cytosol)

29. 10-Formyltetrahydrofolate:5'-phosphoribosyl-5-amino-4-, EC 2.1.2.3
   10-Formyltetrahydrofolate + AICAR => Tetrahydrofolate + FAICAR  (cytosol)

30. Deoxyinosine:orthophosphate ribosyltransferase, EC 2.4.2.1, 2.4.2.4
   Phosphate + H+ + Deoxyinosine <=> HYXN + deoxyribose-1-phosphate  (cytosol)

31. Adenosine 5'-monophosphate phosphohydrolase, EC 3.1.3.5, 3.1.3.5
   H2O + AMP => Phosphate + H+ + Adenosine  (cytosol)

32. Adenosine aminohydrolase, EC 3.5.4.4
   H2O + H+ + Adenosine => NH3 + Inosine  (cytosol)

33. Guanosine 5'-triphosphate pyrophosphohydrolase, EC 3.6.1.8, 3.6.1.19
   H2O + GTP => PPi + GMP  (cytosol)

34. ATP:GTP 3'-pyrophosphotransferase, EC 2.7.6.5
   ATP + GTP => AMP + Guanosine 5'-triphosphate,3'-diphosphate  (cytosol)

35. GTP:pyruvate O2-phosphotransferase, EC 2.7.1.40
   GDP + Phosphoenolpyruvate => Pyruvate + GTP  (cytosol)

36. GTP pyrophosphate-lyase (cyclizing), EC 4.6.1.1, 4.6.1.2
   GTP => PPi + cGMP  (cytosol)

37. 3'-Phosphoadenylylsulfate nucleotidohydrolase, EC 3.6.1.9, 3.6.2.2
   H2O + 3-phosphoadenylylsulfate => Adenosine 3-5-bisphosphate + Sulfate + H+  (cytosol)

38. Inosine 5'-triphosphate pyrophosphohydrolase, EC 3.6.1.8, 3.6.1.19
   H2O + ITP => PPi + IMP  (cytosol)

39. ADPribose ribophosphohydrolase, EC 3.6.1.13
   H2O + ADPribose => AMP + ribose-5-phosphate  (cytosol)

40. 5-Phosphoribosylamine:pyrophosphate phosphoribosyltransferase, EC 2.4.2.14
   H2O + L-Glutamine + PRPP => PPi + L-Glutamate + 5-Phosphoribosylamine  (cytosol)

41. 5-Phospho-D-ribosylamine:glycine ligase (ADP-forming), EC 6.3.4.13
   ATP + Glycine + 5-Phosphoribosylamine => ADP + Phosphate + H+ + GAR  (cytosol)

42. 10-Formyltetrahydrofolate:5'-phosphoribosylglycinamide, EC 2.1.2.2
   10-Formyltetrahydrofolate + GAR => H+ + Tetrahydrofolate + N-Formyl-GAR  (cytosol)

43. 5'-Phosphoribosylformylglycinamide:L-glutamine amido-ligase, EC 6.3.5.3
   H2O + ATP + L-Glutamine + N-Formyl-GAR => ADP + Phosphate + L-Glutamate + H+ + 5'-Phosphoribosylformylglycinamidine  (cytosol)

44. 2-(Formamido)-N1-(5-phosphoribosyl)acetamidine cyclo-ligase, EC 6.3.3.1
   ATP + 5'-Phosphoribosylformylglycinamidine <=> ADP + Phosphate + H+ + AIR  (cytosol)

45. APS:ATP adenylyltransferase, EC 2.7.7.53
   ATP + APS => Sulfate + H+ + AppppA  (cytosol)

46. ADP:ATP adenylyltransferase, EC 2.7.7.53
   Phosphate + H+ + AppppA => ATP + ADP  (cytosol)

47. Deoxyadenosine aminohydrolase, EC 3.5.4.4
   H2O + H+ + Deoxyadenosine => NH3 + Deoxyinosine  (cytosol)

48. XTP pyrophosphohydrolase, EC 3.6.1.19
   H2O + XTP => PPi + XMP  (cytosol)

49. 2'-Deoxyinosine-5'-triphosphate pyrophosphohydrolase, EC 3.6.1.19
   H2O + dITP => PPi + dIMP  (cytosol)

50. 1-(5'-Phosphoribosyl)-5-amino-4-imidazolecarboxamide:pyrophosphate, EC 2.4.2.7
   PRPP + 5-Amino-4-imidazolecarboxyamide => PPi + AICAR  (cytosol)

51. 1-(5-Phosphoribosyl)-5-amino-4-carboxyimidazole:L-aspartate ligase, EC 6.3.2.6
   ATP + L-Aspartate + 5'-Phosphoribosyl-4-carboxy-5-aminoimidazole => ADP + Phosphate + 2 H+ + SAICAR  (cytosol)

52. Ureidoglycine aminohydrolase, EC 3.5.3.9
   H2O + Ureidoglycine <=> NH3 + Ureidoglycolate  (cytosol)

53. (-)-Ureidoglycolate urea-lyase, EC 4.3.2.3
   Ureidoglycolate => Glyoxalate + Urea  (cytosol)

54. Urea amidohydrolase, EC 3.5.1.5
   H2O + 2 H+ + Urea => CO2 + 2 NH3  (cytosol)

55. 5-carboxyamino-1-(5-phospho-D-ribosyl)imidazole carboxymutase, EC 5.4.99.18
   5'-Phosphoribosyl-4-carboxy-5-aminoimidazole => H+ + 5-phosphoribosyl-5-carboxyaminoimidazole  (cytosol)

56. Ribonucleotide reductase: GTP, EC 1.17.4.2
   GTP + trdrd => H2O + dGTP + trdox  (cytosol)

57. 2'-Deoxyguanosine 5'-triphosphate pyrophosphohydrolase, EC 3.6.1.19
   H2O + dGTP => PPi + dGMP  (cytosol)

58. 2'-Deoxyguanosine 5'-monophosphate phosphohydrolase, EC 3.1.3.5, 3.1.3.5
   H2O + dGMP => Phosphate + H+ + Deoxyguanosine  (cytosol)

59. dGTP triphosphohydrolase, EC 3.1.5.1
   H+ + Deoxyguanosine + Triphosphate => H2O + dGTP  (cytosol)

60. ATP:(d)GMP phosphotransferase, EC 2.7.4.12, 2.7.4.8
   ATP + dGMP <=> ADP + dGDP  (cytosol)

61. dATP:pyruvate O2-phosphotransferase, EC 2.7.1.40
   Phosphoenolpyruvate + dGDP => Pyruvate + dGTP  (cytosol)